Organism: Oceanibaculum indicum P24. Proteins placed by automatic annotation (unreviewed entries).

Sub-pathway: L-glutamate from L-proline
Step 2 of 2: L-glutamate gamma-semialdehyde dehydrogenase (EC 1.2.1.88); proline dehydrogenase (EC 1.5.5.2). Genes: putA (P24_00660, K2JW68)
  L-glutamate 5-semialdehyde + NAD(+) + H2O = L-glutamate + NADH + 2 H(+) [RHEA:30235]
  L-proline + a quinone = (S)-1-pyrroline-5-carboxylate + a quinol + H(+) [RHEA:23784]

Pathway: L-proline degradation into L-glutamate (amino-acid degradation) in Oceanibaculum indicum P24.
